# Bv6_154310_ccop targets

Organism: Beta vulgaris
Source: PlantRegMap
Method: promoter scan with the factor's binding motif, no further support

Genes with the motif in their promoter (342):
Bv1_021761z288 Bv7_159050_xkyr Bv6_148010_sruz Bv_013910_adgu Bv4_080320_pjye Bv3_050900_nwce Bv5_126951z1788 Bv2_035490_qfog Bv1_013350_zqdh Bv6_145110_fnhu Bv4_097230_naax Bv8_188881z2853 Bv8_183380_kwqr Bv1_007330_zaay Bv7_173720_annq Bv6_155520_tesc Bv2_027220_xpde Bv6_146460_kekr Bv7_172900_yjxf Bv_004670_ujxs Bv2_028411z338 Bv5_101870_fhin Bv7_167090_ttay Bv5_118520_hgjc Bv2_033440_hjkw
Bv4_096390_uuch Bv7_179540_ptjg Bv2_028290_qqkm Bv5_125080_icuw Bv4_088630_nmow Bv4_080640_nnrr Bv8_196130_qeeq Bv5_103041z1339 Bv2_024760_izsa Bv2_044930_mcyf Bv_003200_dyhr Bv8_193200_rewg Bv1_012501z117 Bv8_192120_gcrt Bv6_142941z1991 Bv4_079020_wwzc Bv8_190740_cgzn Bv4_073260_wrzj Bv6_153440_jmhr Bv5_100360_mmmt Bv5_126180_kkia Bv9_218560_pszp Bv9_222850_ycjc Bv8_189110_qdyi Bv8_183270_gofx
Bv6_127350_rqxn Bv3_069530_jufw Bv6_151410_rtzw Bv4_076850_zwxq Bv3_067820_pugm Bv9_218460_cdhq Bv6_131360_jmcp Bv_010510_emcw Bv4_082381z986 Bv_013360_irfm Bv4_096310_dskn Bv_002830_qxtt Bv5_106460_xcfq Bv9_210710_onxk Bv9_203910_ftix Bv4_087340_qfen Bv9_209370_sxug Bv9_210400_hgnk Bv_034230_czmu Bv4_095710_ycnr Bv9_219350_oiqj Bv6_136000_wzsr Bv_029181z3174 Bv9_224120_homf Bv_004130_fkwc
Bv4_095770_qzze Bv2_027070_auzj Bv1_006530_jagy Bv2_036771z409 Bv6_132040_dgmq Bv6_152170_szfq Bv_007470_mong Bv6_146091z2125 Bv8_200900_aouq Bv1_006430_wnxf Bv4_091530_ufcu Bv2_047030_yrqd Bv3_050910_moga Bv2_039110_mrmn Bv2_043760_nhgm Bv6_154180_kpiu Bv2_033380_nnpz Bv6_142621z1981 Bv9_205991z3064 Bv7_170220_amey Bv4_076380_zudd Bv7_169880_pwtf Bv1_010350_qeck Bv6_144070_depg Bv1_018190_xqhm
Bv6_148220_sazt Bv5_108110_ocra Bv_011601z352 Bv2_032750_hwas Bv5_105440_sokw Bv7_164170_nxtk Bv1_013941z191 Bv8_188670_muyj Bv8_195660_pnxf Bv5_117610_mgpa Bv3_065580_ihyi Bv7_157560_cqrd Bv8_186510_trnw Bv6_141440_kksy Bv7_176860_dyfr Bv4_095700_sysi Bv1_010230_ngrw Bv1_011740_hsjw Bv6_151320_hcci Bv3_055350_xnkg Bv5_120650_ntqp Bv_009371z290 Bv9_211340_ymuh Bv2_047290_wzyh Bv5_111071z1510
Bv3_054650_cpgx Bv2_039060_whdc Bv2_042610_cemu Bv_009730_sjwa Bv_002420_qydz Bv2_028440_dfjn Bv5_112851z1596 Bv5_112061z1555 Bv4_097610_eiak Bv7_175050_zdxk Bv8_196930_ypqt Bv8_184440_pkqd Bv2_043820_wjrq Bv2_027890_cswg Bv1_009700_mohx Bv7_160080_xqpw Bv3_064080_potm Bv4_071100_wjwr Bv4_093450_psuk Bv_018311z928 Bv1_000090_pnxw Bv_013970_hofp Bv9_204751z3031 Bv9_204910_qiis Bv1_018370_yfrd
Bv6_145901z2121 Bv1_002590_nyks Bv2_029310_hkpo Bv1_002750_jxsh Bv1_012421z114 Bv9_203700_sfpc Bv_033191z4373 Bv5_124530_omku Bv5_117770_mjeu Bv1_000420_nedh Bv8_199320_azfg Bv5_122560_ejsd Bv4_094540_zahk Bv9_221760_jsxw Bv_006920_mfhx Bv2_043080_tsyi Bv4_093150_rjkk Bv9_209820_xxxd Bv5_126460_fsuf Bv5_114470_sodm Bv9_206000_gykw Bv6_154880_psaj Bv7_162230_sqdq Bv1_006740_agqt Bv2_028650_mguo
Bv9_203250_ezoc Bv9_209890_xqtk Bv9_224550_dust Bv2_046311z627 Bv2_031680_aeux Bv8_196590_wfxk Bv4_087040_oegz Bv4_078780_iktm Bv8_188280_zqur Bv4_085480_jqtz Bv3_057840_udtk Bv9_204730_utgt Bv4_078870_hrqu Bv4_074880_rnnt Bv2_031600_cpdm Bv9_224360_dpwg Bv2_030150_hwyn Bv8_186621z2745 Bv7_180580_mqmf Bv7_174280_iwyi Bv3_059631z762 Bv_025480_mfxh Bv3_055170_fdfn Bv2_033650_msay Bv4_071790_jfup
Bv6_154640_urqg Bv4_081090_ywuj Bv5_106870_saaw Bv1_002650_nkrz Bv8_183680_zoqu Bv3_056510_xqqt Bv7_157400_wayh Bv1_021650_xkfr Bv4_082050_mcii Bv3_056820_xxmq Bv6_131450_fpap Bv1_009240_zatn Bv9_213450_kdpe Bv1_023130_pnae Bv_013790_emsy Bv5_119750_swpa Bv5_110290_sygo Bv8_183310_fuwj Bv9_222840_mzkf Bv9_216780_fqah Bv4_096850_htfc Bv4_084620_atms Bv3_060660_yxai Bv7_163150_tchj Bv5_097820_pnrz
Bv9_224220_fogx Bv6_140670_dwpj Bv4_082340_eeuz Bv4_077650_tzcw Bv8_186520_kqec Bv5_112310_qjzd Bv9_205270_wzdx Bv2_037220_qwyk Bv4_076840_rkgk Bv6_147930_ssur Bv2_045170_uqsg Bv2_034610_isod Bv5_124770_udnj Bv6_142020_taea Bv7_170660_zndg Bv4_078070_wgwd Bv9_225721z3371 Bv1_004890_ozqe Bv3_059890_kduy Bv5_109380_pppu Bv6_153030_uwjw Bv_021850_ypqn Bv4_076220_ewfn Bv1_011690_ywny Bv2_040350_noss
Bv4_094880_otga Bv3_067710_gghp Bv4_081320_zcno Bv5_115300_cjoq Bv_016840_pugj Bv3_052500_gqnh Bv5_104050_pcui Bv7_172750_kqxe Bv5_108660_zayc Bv7_160260_dsps Bv6_144170_xdfo Bv4_075601z947 Bv8_200070_fqcz Bv4_094430_ronx Bv8_193920_wipw Bv6_147890_ekwu Bv7_158300_uitn Bv4_097460_jxtz Bv2_039590_osmp Bv5_104190_rxof Bv3_061810_mtco Bv3_068400_ehmp Bv6_147910_drkj Bv7_168480_ojty Bv4_072890_ohso
Bv7_179500_kggs Bv8_186300_wzfe Bv7_172760_nxgo Bv3_059470_mrwg Bv6_135790_ozeh Bv5_114280_idwm Bv6_152850_nqkp Bv6_128180_ipme Bv7_171800_gxyf Bv3_058210_feuz Bv6_147290_zrjg Bv9_225080_ssaz Bv5_110280_pzer Bv6_138710_aitu Bv_013991z446 Bv9_214570_iqws Bv2_025280_khii Bv1_013810_ireg Bv3_054710_wwpc Bv_014080_ghud Bv5_125420_okmi Bv6_136130_ciem Bv1_008010_rrfg Bv4_095530_ouey Bv3_061021z785
Bv3_064510_cuhj Bv2_031870_hreu Bv1_006550_sunf Bv1_009600_gmdm Bv1_022810_gdac Bv8_189240_saje Bv5_125710_fatq Bv5_125470_cimm Bv7_166820_ehax Bv9_215480_sroa Bv2_042140_tmaw Bv5_102640_xtfy Bv6_155120_xytx Bv6_146130_ojqr Bv5_102600_qkex Bv4_075340_uciw Bv2_032870_nige Bv5_099950_wryd Bv4_085840_gucu Bv3_053390_tysr Bv9_203450_hpcm Bv5_120041z1662 Bv9_202330_hxzg Bv8_196220_fuaa Bv8_194840_hinj
Bv5_105530_moyp Bv3_051350_mrxs Bv7_171370_pwps Bv_015590_wdpm Bv6_141530_nxig Bv6_140741z1909 Bv9_210320_enpj Bv4_080480_xkmz Bv5_120630_zrwq Bv_037321z5902 Bv2_028000_kfpo Bv2_037510_aqxy Bv4_083540_ezgc Bv6_145361z2096 Bv7_157870_rssd Bv_040501z7444 Bv3_055800_agma
